GDF9
Organism: Bos taurus
Protein name: Growth/differentiation factor 9

Receptors in cell-cell communication lists:
- ACVRL1: listed by ConnectomeDB2025; inferred from the human pair; PMID 14684852
- BMPR2: listed by ConnectomeDB2025; inferred from the human pair; PMID 12135884
- TGFBR1 (TGF-beta receptor type-1): listed by ConnectomeDB2025; inferred from the human pair; PMID 14684852